Protoheme biosynthesis in Melghirimyces algeriensis

Class: Porphyrin-containing compound metabolism. Proteins placed by automatic annotation (unreviewed entries).

Member: coproporphyrinogen III oxidase (coproporphyrin-forming) (EC 1.3.3.15). Genes: SAMN06264849_101622 (A0A521B8V0)
  coproporphyrinogen III + 3 O2 = coproporphyrin III + 3 H2O2 [RHEA:43436]
Member: coproporphyrin ferrochelatase (EC 4.99.1.9). Genes: cpfC (SAMN06264849_101623, A0A521B917)
  Fe-coproporphyrin III + 2 H(+) = coproporphyrin III + Fe(2+) [RHEA:49572]
